EMBL GEMs Sanguibacteroides justesenii OUH 308042: Inorganic Ion Transport and Metabolism
Organism: Sanguibacteroides justesenii OUH 308042
21 reactions and 18 genes.
The model file names no subsystems; reactions are grouped by the subsystem or pathway that their identifiers have in BiGG, VMH, KEGG or MetaCyc, so a group may be only a fragment of its pathway.

1. Calcium / sodium antiporter (1:1)
   Calcium [cytosol] + Sodium [periplasm] <=> Sodium [cytosol] + Calcium [periplasm]
   Genes: WP_041504466.1

2. Cadmium (+2) transport in via permease (no H+)
   Cadmium [periplasm] => Cadmium [cytosol]
   Genes: WP_041503357.1

3. Chloride transport out via proton antiport (2:1) (periplasm)
   H+ [cytosol] + 2 Chloride [periplasm] => 2 Chloride [cytosol] + H+ [periplasm]
   Genes: WP_041503933.1

4. Cobalt transport in via permease (no H+)
   Co2+ [periplasm] => Co2+ [cytosol]
   Genes: WP_041503357.1

5. Copper transport in via permease (no H+)
   Cu2+ [periplasm] => Cu2+ [cytosol]
   Genes: WP_041503357.1

6. Iron (II) transport via ABC system (periplasm)
   ATP [cytosol] + H2O [cytosol] + Fe2+ [periplasm] => ADP [cytosol] + Fe2+ [cytosol] + H+ [cytosol] + Phosphate [cytosol]
   Genes: WP_041502543.1

7. Iron (+2) transport in via permease (no H+)
   Fe2+ [periplasm] => Fe2+ [cytosol]
   Genes: WP_041503357.1

8. Fe-enterobactin transport via ABC system (periplasm), EC 3.6.3.34
   ATP [cytosol] + H2O [cytosol] + Fe-enterobactin [periplasm] => ADP [cytosol] + Fe-enterobactin [cytosol] + H+ [cytosol] + Phosphate [cytosol]

9. Fe-enterobactin reduction (Fe(III)-unloading)
   2 Fe-enterobactin + Reduced FMN => 2 Enterochelin + 2 Fe2+ + FMN + 2 H+  (cytosol)

10. Enterochelin transport (secretion periplasm)
   Enterochelin [periplasm] + H+ [periplasm] => H+ [cytosol] + Enterochelin [extracellular space]
   Genes: WP_041505337.1

11. Magnesium (Mg+2) ABC transporter (ubtake, periplasm), EC 3.6.3.2
   ATP [cytosol] + H2O [cytosol] + Magnesium [periplasm] => ADP [cytosol] + H+ [cytosol] + Magnesium [cytosol] + Phosphate [cytosol]
   Genes: WP_041502984.1 or WP_041504344.1

12. Manganese transport in via permease (no H+)
   Mn2+ [periplasm] => Mn2+ [cytosol]
   Genes: WP_041503357.1

13. Sodium transport out via proton antiport (cytoplasm to periplasm)
   Sodium [cytosol] + H+ [periplasm] => H+ [cytosol] + Sodium [periplasm]
   Genes: WP_041503792.1 or WP_041504215.1 or WP_041505532.1

14. Ammonia reversible transport (periplasm)
   Ammonium [periplasm] <=> Ammonium [cytosol]
   Genes: none (spontaneous)

15. Phosphate reversible transport via symport (periplasm)
   H+ [periplasm] + Phosphate [periplasm] <=> H+ [cytosol] + Phosphate [cytosol]
   Genes: WP_041504503.1

16. Phosphate transport via ABC system (uptake, periplasm), EC 3.6.3.27
   ATP [cytosol] + H2O [cytosol] + Phosphate [periplasm] => ADP [cytosol] + H+ [cytosol] + 2 Phosphate [cytosol]
   Genes: WP_041504168.1 and WP_041504169.1 and WP_041504170.1 and WP_041504171.1

17. Sulfate transport in via proton symport (periplasm to cytoplasm)
   H+ [periplasm] + Sulfate [periplasm] => H+ [cytosol] + Sulfate [cytosol]

18. Potassium transport in via proton symport (periplasm)
   H+ [periplasm] + Potassium [periplasm] => H+ [cytosol] + Potassium [cytosol]
   Genes: WP_041502448.1

19. Potassium transport out via proton antiport (periplasm)
   Potassium [cytosol] + H+ [periplasm] => H+ [cytosol] + Potassium [periplasm]
   Genes: WP_041504505.1

20. Zinc (Zn+2) ABC transporter, efflux (periplasm), EC 3.6.3.5
   ATP [cytosol] + H2O [cytosol] + Zinc [cytosol] => ADP [cytosol] + H+ [cytosol] + Phosphate [cytosol] + Zinc [periplasm]
   Genes: WP_052649412.1

21. Zinc transport in via permease (no H+)
   Zinc [periplasm] => Zinc [cytosol]
   Genes: WP_041503357.1